Glutathione metabolism in Kingdonia uniflora

Class: Sulfur metabolism. Proteins placed by automatic annotation (unreviewed entries).

Member: gamma-glutamyltransferase (EC 2.3.2.2); glutathione gamma-glutamate hydrolase (EC 3.4.19.13). Genes: GIB67_010183 (A0A7J7NAU9)
  an N-terminal (5-L-glutamyl)-[peptide] + an alpha-amino acid = 5-L-glutamyl amino acid + an N-terminal L-alpha-aminoacyl-[peptide] [RHEA:23904]
  glutathione + H2O = L-cysteinylglycine + L-glutamate [RHEA:28807]
  an S-substituted glutathione + H2O = an S-substituted L-cysteinylglycine + L-glutamate [RHEA:59468]
